A KEGG organism pathway
Organism: Drosophila simulans (Eukaryotes > Animals > Insects > Diptera)
Genes are placed on KEGG's reference pathway by orthology. The organism may not use every step.

Interactions and regulation (reference wiring, genes placed by orthology)
* Key: -> activation, -| inhibition, => induced expression, =| repressed expression, --- binding, -+- dissociation, ..> indirect effect, -/- lost interaction, ... state change.
* Dsim_GD14138 -> Dsim_GD20271
* Dsim_GD20271 -> Dsim_GD15186
* Dsim_GD15186 -> Dsim_GD13054/Dsim_GD27249; Dsim_GD16107
* Dsim_GD16107 -> Dsim_GD21025/Dsim_GD21026
* Dsim_GD21025/Dsim_GD21026 -> Dsim_spz/Dsim_GD13369
* Dsim_spz/Dsim_GD13369 -> Dsim_Tl group (Dsim_Tl, Dsim_GD14538, Dsim_GD14532, Dsim_GD23585, Dsim_GD11482, Dsim_18w)
* Dsim_Tl group -> Dsim_GD10085
* Dsim_GD13054/Dsim_GD27249 -> Dsim_GD21025/Dsim_GD21026
* Dsim_GD29517 group (Dsim_GD29517, Dsim_GD10589, Dsim_PGRP-SA, Dsim_PGRP-SC1b, Dsim_PGRP-SC2) -> Dsim_GD20271
* Dsim_GD29517 group --- Dsim_GNBP1
* Dsim_GNBP1 -> Dsim_GD20271
* Dsim_nec -| Dsim_GD24476
* Dsim_GD24476 -> Dsim_GD21025/Dsim_GD21026
* Dsim_tub --- Dsim_GD10085; Dsim_GD28088
* Dsim_GD28088 -> Dsim_cact (phosphorylation)
* Dsim_cact --- Dsim_Dif/Dsim_dl
* Dsim_GD20006 -> Dsim_cact (ubiquitination)
* Dsim_Dif/Dsim_dl -> Dsim_Def; Dsim_GD11365 group (Dsim_GD11365, Dsim_GD11366, Dsim_GD11363, Dsim_GD25246); Dsim_Drs group (Dsim_Drs, Dsim_dro6, Dsim_dro4, Dsim_dro2, Dsim_dro1, Dsim_dro5, Dsim_dro3); Dsim_CecC group (Dsim_CecC, Dsim_CecB, Dsim_CecA1, Dsim_GD29235)
* Dsim_GD22800 -> Hydrogen peroxide
* Dsim_PGRP-LA/Dsim_GD13901 -> Dsim_GD14166
* Dsim_GD14166 -> Dsim_imd
* Dsim_imd -> Dsim_Tak1/Dsim_GD20035/Dsim_GD18431
* Dsim_Tak1/Dsim_GD20035/Dsim_GD18431 -> Dsim_GD15909; Dsim_key (phosphorylation)
* Dsim_Tak1/Dsim_GD20035/Dsim_GD18431 --- Dsim_GD11443
* Dsim_GD15909 -> Dsim_GD22289 (phosphorylation)
* Dsim_key --- Dsim_ird5
* Dsim_ird5 -> Dsim_Rel (phosphorylation)
* Dsim_GD20154 -> Dsim_lic (phosphorylation)
* Dsim_lic -> Dsim_GD23919/Dsim_GD18319/Dsim_GD18318 (phosphorylation)
* Dsim_GD23919/Dsim_GD18319/Dsim_GD18318 -> Dsim_GD11905 (phosphorylation)
* Dsim_GD24678 --- Dsim_GD14166
* Dsim_GD14168 -| Dsim_GD14166
* Dsim_GD20402/Dsim_GD13323 --- Dsim_GD13202; Dsim_GD25587
* Dsim_GD13202 --- Dsim_GD21999/Dsim_GD17149
* Dsim_GD25587 --- Dsim_GD21999/Dsim_GD17149
* Dsim_GD25587 --- Dsim_imd; Dsim_Dredd (ubiquitination)
* Dsim_Dredd -> Dsim_imd
* Dsim_Dredd --- Dsim_GD20917
* Dsim_GD20917 --- Dsim_imd
* Dsim_GD25179 -| Dsim_GD24678; Dsim_GD14166; Dsim_imd
* Dsim_GD24678 -> Dsim_imd
* Dsim_GD25573 -| Dsim_Rel
* Dsim_Rel -> Dsim_GD15111; Dsim_GD14168; Dsim_GD25179; Dsim_GD11417/Dsim_GD11419; Dsim_CecC group

Genes
* Dsim_GD14138 (Dsimw501_GD14138): uncharacterized protein [K20692]
* Dsim_GNBP1 (Dsimw501_GD14761): GNBP1 [K20697]
* Dsim_GD29517 (Dsimw501_GD29517): uncharacterized protein [K01446]
* Dsim_GD10589 (Dsimw501_GD10589): uncharacterized protein [K01446]
* Dsim_PGRP-SC1b (Dsimw501_GD10594): PGRP-SC1b [K01446]
* Dsim_PGRP-SC2 (Dsimw501_GD10595): PGRP-SC2 [K01446]
* Dsim_PGRP-SA (Dsimw501_GD17030): PGRP-SA [K01446]
* Dsim_GD20271 (Dsimw501_GD20271): uncharacterized protein, isoform C [K20674; EC 3.4.21.-]
* Dsim_GD15186 (Dsimw501_GD15186): uncharacterized protein [K20673; EC 3.4.21.-]
* Dsim_GD13054 (Dsimw501_GD13054): uncharacterized protein [K20693; EC 3.4.21.-]
* Dsim_GD27249 (Dsimw501_GD27249): uncharacterized protein [K20693; EC 3.4.21.-]
* Dsim_GD16107 (Dsimw501_GD16107): uncharacterized protein [K20675]
* Dsim_GD24476 (Dsimw501_GD24476): uncharacterized protein, isoform B [K20671; EC 3.4.21.-]
* Dsim_nec (Dsimw501_GD10269): nec [K20698]
* Dsim_GD21025 (Dsimw501_GD21025): uncharacterized protein, isoform B [K20672; EC 3.4.21.-]
* Dsim_GD21026 (Dsimw501_GD21026): uncharacterized protein [K20672; EC 3.4.21.-]
* Dsim_spz (Dsimw501_GD18098): spz, isoform F [K20694]
* Dsim_GD13369 (Dsimw501_GD13369): uncharacterized protein [K20694]
* Dsim_Tl (Dsimw501_GD21307): toll [K18809]
* Dsim_GD14538 (Dsimw501_GD14538): uncharacterized protein [K18809]
* Dsim_GD14532 (Dsimw501_GD14532): uncharacterized protein [K18809]
* Dsim_GD23585 (Dsimw501_GD23585): uncharacterized protein [K18809]
* Dsim_GD11482 (Dsimw501_GD11482): uncharacterized protein [K18809]
* Dsim_18w (Dsimw501_GD11491): 18w [K18809]
* Dsim_GD10085 (Dsimw501_GD10085): uncharacterized protein [K04729]
* Dsim_tub (Dsimw501_GD19725): tub [K04733; EC 2.7.11.1]
* Dsim_GD28088 (Dsimw501_GD28088): uncharacterized protein [K04730; EC 2.7.11.1]
* Dsim_cact (Dsimw501_GD21920): cact, isoform B [K04734]
* Dsim_Dif (Dsimw501_GD21872): Dif, isoform A [K09254]
* Dsim_dl (Dsimw501_GD21870): dl, isoform A [K09254]
* Dsim_GD20006 (Dsimw501_GD20006): uncharacterized protein [K03362]
* Dsim_Def (Dsimw501_GD26010): Def [K20668]
* Dsim_GD11365 (Dsimw501_GD11365): uncharacterized protein [K20695]
* Dsim_GD11366 (Dsimw501_GD11366): uncharacterized protein [K20695]
* Dsim_GD11363 (Dsimw501_GD11363): uncharacterized protein [K20695]
* Dsim_GD25246 (Dsimw501_GD25246): uncharacterized protein [K20702]
* Dsim_Drs (Dsimw501_GD13760): drosomycin [K20670]
* Dsim_dro6 (Dsimw501_GD13330): drosomycin-6 [K20670]
* Dsim_dro4 (Dsimw501_GD13753): drosomycin-4 [K20670]
* Dsim_dro2 (Dsimw501_GD13751): drosomycin-2 [K20670]
* Dsim_dro1 (Dsimw501_GD13331): drosomycin-1 [K20670]
* Dsim_dro5 (Dsimw501_GD13754): drosomycin-5 [K20670]
* Dsim_dro3 (Dsimw501_GD13752): drosomycin-3 [K20670]
* Dsim_CecC (Dsimw501_GD21509): CecC [K20696]
* Dsim_CecB (Dsimw501_GD17190): CecB [K20696]
* Dsim_CecA1 (Dsimw501_GD21508): CecA1 [K20696]
* Dsim_GD29235 (Dsimw501_GD29235): uncharacterized protein [K20696]
* Dsim_PGRP-SD (Dsimw501_GD14029): PGRP-SD [K24097]
* Dsim_GD15111 (Dsimw501_GD15111): uncharacterized protein, isoform E [K24076; EC 3.5.1.28]
* Dsim_PGRP-SB1 (Dsimw501_GD12445): PGRP-SB1 [K24096; EC 3.5.1.28]
* Dsim_PGRP-SB2 (Dsimw501_GD14659): PGRP-SB2 [K24096; EC 3.5.1.28]
* Dsim_PGRP-LA (Dsimw501_GD14165): PGRP-LA, isoform A [K24092]
* Dsim_GD13901 (Dsimw501_GD13901): uncharacterized protein, isoform C [K24093]
* Dsim_GD24678 (Dsimw501_GD24678): uncharacterized protein [K24074]
* Dsim_GD14166 (Dsimw501_GD14166): uncharacterized protein, isoform D [K24075]
* Dsim_GD14168 (Dsimw501_GD14168): uncharacterized protein [K24077]
* Dsim_GD25179 (Dsimw501_GD25179): uncharacterized protein [K20701]
* Dsim_GD20402 (Dsimw501_GD20402): uncharacterized protein [K06689; EC 2.3.2.23]
* Dsim_GD13323 (Dsimw501_GD13323): uncharacterized protein, isoform B [K06689; EC 2.3.2.23]
* Dsim_GD25587 (Dsimw501_GD25587): uncharacterized protein [K16060]
* Dsim_GD13202 (Dsimw501_GD13202): uncharacterized protein [K10704]
* Dsim_GD21999 (Dsimw501_GD21999): uncharacterized protein [K10580; EC 2.3.2.23]
* Dsim_GD17149 (Dsimw501_GD17149): uncharacterized protein, isoform B [K10580; EC 2.3.2.23]
* Dsim_imd (Dsimw501_GD25393): imd [K20699]
* Dsim_GD20917 (Dsimw501_GD20917): uncharacterized protein [K02373]
* Dsim_Dredd (Dsimw501_GD16467): dredd, isoform B [K04398; EC 3.4.22.61]
* Dsim_Tak1 (Dsimw501_GD15532): Tak1, isoform C [K04427; EC 2.7.11.25]
* Dsim_GD20035 (Dsimw501_GD20035): uncharacterized protein [K04427; EC 2.7.11.25]
* Dsim_GD18431 (Dsimw501_GD18431): uncharacterized protein, isoform B [K04427; EC 2.7.11.25]
* Dsim_GD11443 (Dsimw501_GD11443): uncharacterized protein, isoform B [K04404]
* Dsim_GD20154 (Dsimw501_GD20154): uncharacterized protein, isoform B [K04428; EC 2.7.11.25]
* Dsim_lic (Dsimw501_GD24803): licorne [K04432; EC 2.7.12.2]
* Dsim_GD23919 (Dsimw501_GD23919): uncharacterized protein [K04441; EC 2.7.11.24]
* Dsim_GD18319 (Dsimw501_GD18319): uncharacterized protein [K04441; EC 2.7.11.24]
* Dsim_GD18318 (Dsimw501_GD18318): uncharacterized protein, isoform A [K04441; EC 2.7.11.24]
* Dsim_GD11905 (Dsimw501_GD11905): uncharacterized protein [K04450]
* Dsim_GD22800 (Dsimw501_GD22800): uncharacterized protein, isoform C [K13411; EC 1.6.3.1, 1.11.1.-]
* Dsim_GD15909 (Dsimw501_GD15909): uncharacterized protein, isoform D [K04431; EC 2.7.12.2]
* Dsim_GD22289 (Dsimw501_GD22289): uncharacterized protein [K04440; EC 2.7.11.24]
* Dsim_GD15385 (Dsimw501_GD15385): uncharacterized protein [K04448]
* Dsim_GD21465 (Dsimw501_GD21465): uncharacterized protein, isoform B [K09031]
* Dsim_key (Dsimw501_GD24917): key, isoform A [K20700]
* Dsim_ird5 (Dsimw501_GD20310): ird5 [K07209; EC 2.7.11.10]
* Dsim_GD13038 (Dsimw501_GD13038): uncharacterized protein, isoform E [K09255]
* Dsim_GD27865 (Dsimw501_GD27865): uncharacterized protein [K09255]
* Dsim_Rel (Dsimw501_GD20822): Rel [K02580]
* Dsim_GD25573 (Dsimw501_GD25573): uncharacterized protein, isoform B [K20703]
* Dsim_GD11417 (Dsimw501_GD11417): uncharacterized protein [K20669]
* Dsim_GD11419 (Dsimw501_GD11419): uncharacterized protein [K20669]

Compounds on the reference map, across all species
Hydrogen peroxide

The pathway described above: Toll and Imd signaling pathway - Drosophila simulans
KEGG pathway dsi04624
Class: Organismal Systems > Immune system

Insects, such as Drosophila, have evolved complex mechanisms to combat microbial infection. TOLL and IMD pathways are responsible for the immune response that functions through the production of antimicrobial peptides (AMPs). The TOLL pathway mainly detects fungi, Gram-positive bacteria and virulence factors (proteases et al.). Activation of the TOLL pathway results in degradation of Cactus and localization of Dorsal and Dif to the nucleus. On the other hand, the IMD pathway responses to Gram-negative bacteria and leads to the activation of Relish. Dorsal, Dif and Relish induce the transcriptional up-regulation of AMPs in the nucleus.

Related pathways
* MAPK signaling pathway - fly; Ubiquitin mediated proteolysis; Apoptosis - fly
